Tricarboxylic acid cycle in Pangasianodon hypophthalmus

Class: Carbohydrate metabolism. Proteins placed by automatic annotation (unreviewed entries).

Sub-pathway: isocitrate from oxaloacetate
Step 1 of 2: citrate synthase (unknown stereospecificity) (EC 2.3.3.16); citrate (Si)-synthase (EC 2.3.3.1). Genes: PHYPO_G00072520 (A0A5N5LUQ3)
  oxaloacetate + acetyl-CoA + H2O = citrate + CoA + H(+) [RHEA:16845]
Step 2 of 2: aconitate hydratase (EC 4.2.1.3). Genes: PHYPO_G00170080 (A0A5N5JGK0), PHYPO_G00035070 (A0A5N5MMB1)
  citrate = D-threo-isocitrate [RHEA:10336]

Sub-pathway: succinate from succinyl-CoA (ligase route)
Step 1 of 1: succinate--CoA ligase (ADP-forming) (EC 6.2.1.5). Genes: SUCLA2 (PHYPO_G00109130, A0A5N5Q008)
  succinate + ATP + CoA = succinyl-CoA + ADP + phosphate [RHEA:17661]
Step 1 of 1: succinate--CoA ligase (ADP-forming) (EC 6.2.1.5); succinate--CoA ligase (GDP-forming) (EC 6.2.1.4). Genes: SUCLG1 (PHYPO_G00164010, A0A5N5JGI1)
  succinate + ATP + CoA = succinyl-CoA + ADP + phosphate [RHEA:17661]
  GTP + succinate + CoA = succinyl-CoA + GDP + phosphate [RHEA:22120]
Step 1 of 1: succinate--CoA ligase (GDP-forming) (EC 6.2.1.4). Genes: SUCLG2 (PHYPO_G00111890, A0A5N5L415)
  GTP + succinate + CoA = succinyl-CoA + GDP + phosphate [RHEA:22120]

Sub-pathway: fumarate from succinate (eukaryal route)
Step 1 of 1: succinate dehydrogenase (EC 1.3.5.1). Genes: PHYPO_G00110910 (A0A5N5L216)
  a quinone + succinate = fumarate + a quinol [RHEA:40523]
  (S)-malate + a quinone = enol-oxaloacetate + a quinol [RHEA:79831]
  (R)-malate + a quinone = enol-oxaloacetate + a quinol [RHEA:79827]
Step 1 of 1: succinate dehydrogenase (EC 1.3.5.1). Genes: PHYPO_G00173800 (A0A5N5JFA0)
  a quinone + succinate = fumarate + a quinol [RHEA:40523]
  (S)-malate + a quinone = enol-oxaloacetate + a quinol [RHEA:79831]
  (R)-malate + a quinone = enol-oxaloacetate + a quinol [RHEA:79827]
  a ubiquinone + succinate = a ubiquinol + fumarate [RHEA:13713]

Sub-pathway: (S)-malate from fumarate
Step 1 of 1: fumarate hydratase (EC 4.2.1.2). Genes: PHYPO_G00038210 (A0A5N5ML69)
  (S)-malate = fumarate + H2O [RHEA:12460]
